Organism: Enterococcus caccae ATCC BAA-1240. Proteins placed by automatic annotation (unreviewed entries).

Sub-pathway: L-glutamate 5-semialdehyde from L-glutamate
Step 1 of 2: glutamate 5-kinase (EC 2.7.2.11). Genes: proB (UC7_00135, R3U9L8)
  L-glutamate + ATP = L-glutamyl 5-phosphate + ADP [RHEA:14877]
Step 2 of 2: glutamate-5-semialdehyde dehydrogenase (EC 1.2.1.41). Genes: proA (UC7_00134, R3UB91)
  L-glutamate 5-semialdehyde + phosphate + NADP(+) = L-glutamyl 5-phosphate + NADPH + H(+) [RHEA:19541]

Sub-pathway: L-proline from L-glutamate 5-semialdehyde
Step 1 of 1: pyrroline-5-carboxylate reductase (EC 1.5.1.2). Genes: proC (UC7_02590, R3W6D8), proC (UC7_01916, R3WTH2)
  L-proline + NAD(+) = (S)-1-pyrroline-5-carboxylate + NADH + 2 H(+) [RHEA:14105]
  L-proline + NADP(+) = (S)-1-pyrroline-5-carboxylate + NADPH + 2 H(+) [RHEA:14109]

Pathway: L-proline biosynthesis (amino-acid biosynthesis) in Enterococcus caccae ATCC BAA-1240.
